2-deoxy-D-ribose 1-phosphate degradation in Plasmodium fragile

Class: Carbohydrate degradation. Proteins placed by automatic annotation (unreviewed entries).

Other members. Genes: AK88_03880 (A0A0D9QHJ9)
